Organism: Populus trichocarpa
Source: MapMan bin assignment (PLAZA 5.0)

Control (141):
Potri.001G304401, LOC7497301, LOC7467368, LOC7495277, LOC18100418, LOC7497742, LOC18104838, LOC112323674, LOC7492107, Potri.008G029600, LOC18096461, LOC7453948, LOC7476884, LOC18105085, LOC7454381, LOC7462617, LOC18096203, LOC7488123, Potri.008G057600, LOC7464073, LOC7466948, LOC7497532, LOC7472661, LOC7474544, LOC7488871,
LOC18098701, LOC18097799, LOC7464555, LOC18102091, Potri.016G053900, LOC7473283, Potri.013G023000, LOC7479656, Potri.018G139200, LOC18098142, LOC7485003, LOC18098100, LOC7496998, Potri.001G257700, LOC7458773, LOC18100034, LOC7464855, LOC7497868, LOC7472000, LOC7497348, LOC7490056, LOC7484774, Potri.006G053600, LOC7472682, LOC7470563,
LOC18098260, LOC7463475, LOC7496625, LOC7494324, LOC18098790, LOC7464420, LOC7474574, Potri.006G072300, LOC7490044, LOC7472499, Potri.014G089900, LOC7483125, LOC7466004, Potri.010G201900, LOC7456334, LOC7468812, LOC7460759, LOC7471562, LOC7469049, LOC7460029, LOC18100155, LOC7478379, LOC7463106, LOC7475371, Potri.009G003400,
LOC18101107, LOC7454944, Potri.010G231600, LOC7478664, LOC18104671, LOC18102542, Potri.001G212300, LOC18101840, LOC7460975, LOC7458774, LOC18104821, Potri.014G090000, LOC7494697, LOC7480452, LOC7465117, LOC7474870, LOC18109889, LOC18096243, LOC7465237, LOC7474902, LOC7457885, LOC18101948, LOC7490979, LOC7458999, LOC7496941,
LOC7462589, LOC7460071, LOC18098692, LOC7461672, LOC7482624, LOC7476401, LOC7490654, LOC7459033, Potri.005G157800, LOC7480042, LOC7488629, LOC7454922, LOC7462936, LOC7472680, LOC7460673, LOC7490024, LOC7478749, LOC7484460, LOC7471482, LOC7474899, LOC7494784, LOC7472581, LOC7485667, LOC7455806, LOC7461311,
LOC7467062, LOC7475040, LOC7471166, LOC7472979, LOC7458854, LOC7479619, Potri.009G034001, LOC7463872, LOC7493193, LOC7483102, LOC7457953, LOC7479725, LOC7464676, LOC7492059, LOC7457863, LOC18103858

DNA replication (100):
- LOC112326062 (replication factor C subunit 2-like)
- LOC127905046 (DNA topoisomerase 6 subunit B-like)
- LOC18094485 (DNA replication licensing factor MCM2)
- LOC18095449 (uncharacterized LOC18095449)
- LOC18096982 (origin of replication complex subunit 2)
- LOC18097264 (DNA topoisomerase 6 subunit B)
- LOC18097958 (DNA polymerase epsilon catalytic subunit A-like)
- LOC18098631 (CST complex subunit TEN1)
- LOC18099839 (uncharacterized LOC18099839)
- LOC18100175 (uncharacterized LOC18100175)
- LOC18100233 (probable DNA helicase MCM8)
- LOC18100243 (DNA topoisomerase 6 subunit A)
- LOC18100342 (uncharacterized LOC18100342)
- LOC18100495 (replication protein A 32 kDa subunit B)
- LOC18100634 (replication protein A 14 kDa subunit A)
- LOC18100764 (replication protein A 32 kDa subunit A)
- LOC18100813 (uncharacterized LOC18100813)
- LOC18102432 (uncharacterized LOC18102432)
- LOC18103901 (uncharacterized protein C12B10.15c)
- LOC18103998 (flap endonuclease 1)
- LOC18105740 (replication protein A 70 kDa DNA-binding subunit B)
- LOC18107053 (uncharacterized LOC18107053)
- LOC18107702 (replication protein A 70 kDa DNA-binding subunit A)
- LOC7454020 (DNA polymerase epsilon subunit B)
- LOC7454686 (uncharacterized LOC7454686)
- LOC7455226 (mini-chromosome maintenance complex-binding protein)
- LOC7455664 (DNA replication licensing factor MCM5)
- LOC7456349 (DNA replication licensing factor MCM4)
- LOC7458136 (telomere repeat-binding protein 3)
- LOC7458146 (DNA replication complex GINS protein PSF2)
- LOC7460448 (BRCT domain-containing protein At4g02110)
- LOC7460974 (replication factor C subunit 2)
- LOC7462901 (CST complex subunit CTC1)
- LOC7463320 (DNA ligase 1)
- LOC7463392 (DNA replication ATP-dependent helicase/nuclease JHS1)
- LOC7463842 (DNA topoisomerase 2)
- LOC7464695 (CST complex subunit STN1)
- LOC7464725 (uncharacterized LOC7464725)
- LOC7465106 (telomere repeat-binding protein 2)
- LOC7465480 (uncharacterized LOC7465480)
- LOC7465625 (origin of replication complex subunit 3)
- LOC7465927 (probable DNA helicase MCM9)
- LOC7466453 (replication factor C subunit 3)
- LOC7466858 (DNA polymerase delta catalytic subunit)
- LOC7467340 (DNA topoisomerase 2)
- LOC7467361 (origin of replication complex subunit 1A)
- LOC7467553 (telomere repeat-binding protein 3)
- LOC7468117 (serine carboxypeptidase-like 26)
- LOC7470821 (DNA topoisomerase 1 beta)
- LOC7471100 (DNA replication complex GINS protein SLD5)
- LOC7471749 (uncharacterized LOC7471749)
- LOC7471978 (CDT1-like protein a, chloroplastic)
- LOC7472118 (uncharacterized LOC7472118)
- LOC7472571 (DNA replication licensing factor MCM3)
- LOC7474909 (DNA polymerase II subunit B4)
- LOC7475702 (uncharacterized LOC7475702)
- LOC7475895 (replication protein A 14 kDa subunit B-like)
- LOC7476906 (CDT1-like protein a, chloroplastic)
- LOC7478109 (uncharacterized LOC7478109)
- LOC7478539 (cell division control protein 6 homolog B)
- LOC7478554 (proliferating cell nuclear antigen)
- LOC7479266 (replication factor C subunit 2)
- LOC7479528 (DNA polymerase delta small subunit)
- LOC7480795 (telomerase reverse transcriptase)
- LOC7481211 (probable DNA primase large subunit)
- LOC7481501 (proliferating cell nuclear antigen)
- LOC7483107 (DNA polymerase alpha catalytic subunit)
- LOC7483644 (DNA topoisomerase 1 alpha)
- LOC7483976 (DNA polymerase delta small subunit)
- LOC7484006 (uncharacterized LOC7484006)
- LOC7485059 (protein TONSOKU)
- LOC7486079 (uncharacterized LOC7486079)
- LOC7486662 (replication factor C subunit 1)
- LOC7486722 (protection of telomeres protein 1b)
- LOC7486905 (ribonuclease H2 subunit A)
- LOC7487260 (telomere repeat-binding protein 5)
- LOC7488113 (telomere repeat-binding protein 5)
- LOC7488381 (origin of replication complex subunit 4)
- LOC7488964 (replication protein A 32 kDa subunit B)
- LOC7489472 (DNA replication licensing factor MCM5)
- LOC7490010 (uncharacterized LOC7490010)
- LOC7490330 (DNA replication complex GINS protein PSF3)
- LOC7491062 (replication factor C subunit 3)
- LOC7491082 (uncharacterized LOC7491082)
- LOC7491255 (DNA replication licensing factor MCM7)
- LOC7491267 (BRCT domain-containing protein At4g02110)
- LOC7491459 (DNA replication licensing factor MCM6)
- LOC7491902 (replication protein A 70 kDa DNA-binding subunit E)
- LOC7492250 (replication protein A 14 kDa subunit A)
- LOC7493896 (DNA polymerase delta subunit 4)
- LOC7494090 (origin of replication complex subunit 5)
- LOC7494374 (CDT1-like protein a, chloroplastic)
- LOC7494491 (DNA replication complex GINS protein PSF3)
- LOC7495305 (origin of replication complex subunit 6)
- Potri.001G135975
- Potri.004G144100
- Potri.006G280600
- Potri.008G056200
- Potri.012G120220
- Potri.015G119201

Mitosis and meiosis (201):
LOC7475380, LOC7490789, LOC7483468, LOC7487823, LOC7461585, LOC112323319, LOC7471686, LOC18105721, LOC7466185, LOC7480716, LOC18094563, LOC7480935, LOC18095415, LOC7479850, LOC7483629, LOC18101096, LOC7490818, LOC7478734, LOC7487236, LOC18105740, LOC7469368, LOC7465828, Potri.014G151400, Potri.016G034200, LOC7472469,
LOC18100726, LOC7463647, LOC7486656, LOC7496671, LOC18107702, LOC7459110, LOC7488893, LOC7498184, LOC7484382, LOC7484423, LOC7465412, LOC7490314, LOC7470552, LOC7463158, LOC7488346, LOC7465894, LOC7461553, LOC18100706, LOC7491902, LOC7495778, LOC18100495, LOC18101854, Potri.001G055201, LOC18094431, LOC18094028,
LOC7462066, LOC7460108, LOC18098366, LOC7494449, Potri.002G053801, LOC7463463, LOC7483261, LOC7494734, LOC7483993, LOC7492906, LOC7477409, LOC18103518, LOC7474071, LOC18099265, LOC7493222, LOC7464814, LOC7459538, LOC7478272, LOC7477118, LOC7478324, LOC7457121, LOC7471431, LOC7485254, LOC7493403, LOC18095655,
LOC7498054, LOC18101800, LOC18098006, LOC18097569, LOC7492129, LOC18106314, LOC7458059, LOC7487965, LOC7467390, LOC7482475, LOC18095474, LOC7464831, LOC7479194, LOC7483958, LOC7454863, LOC18100455, LOC7459956, LOC7471736, LOC7487547, LOC7495644, LOC7469558, LOC7479156, LOC18107662, LOC7493566, LOC7463176,
LOC7461537, LOC7484610, LOC7457191, LOC7469150, LOC7487059, LOC18106592, LOC7454347, LOC7482634, LOC7479661, LOC7475910, LOC7474634, LOC18102992, LOC18100764, LOC7466190, LOC7462087, LOC7462002, LOC7476279, LOC7475741, LOC7463318, LOC7466176, LOC7469940, LOC7480758, LOC7463336, LOC7496088, LOC18104430,
LOC7454502, LOC7495777, LOC7460384, LOC7462772, LOC18100634, LOC7475895, LOC18099175, LOC18094444, LOC7488964, LOC7484570, LOC7463421, LOC18101778, LOC7490988, Potri.006G182301, LOC7494141, LOC7492394, LOC7496691, LOC7457875, LOC7457781, LOC7484437, LOC7495154, LOC127904878, LOC7454603, LOC7453785, LOC7486704,
LOC18096531, LOC18094605, Potri.008G092100, LOC7487108, LOC18106780, LOC7463145, LOC7468408, LOC7460041, LOC7465070, LOC7467982, LOC7494645, LOC7482768, LOC18098245, LOC7478128, LOC7480093, LOC7495477, LOC7494508, LOC7457151, LOC7478394, LOC7473015, LOC7457580, LOC7494362, LOC7462090, LOC7486065, LOC7486838,
LOC7492250, LOC7468331, Potri.010G127101, LOC18101106, LOC7469131, LOC7469952, LOC7464484, LOC18097752, LOC7461772, LOC7463160, LOC7464906, LOC7495838, LOC18095472, LOC7494087, LOC7460762, LOC18107254, LOC7487861, LOC7485108, LOC18103017, LOC18099861, LOC7489047, LOC7475054, LOC7491928, LOC7485299, LOC7464594,
LOC7453542

Cytokinesis (135):
LOC112325904, LOC18094218, LOC18094410, LOC18094860, LOC18095887, LOC18096753, LOC18096908, LOC18097837, LOC18098038, LOC18098786, LOC18098788, LOC18100210, LOC18100283, LOC18100814, LOC18100815, LOC18101852, LOC18102322, LOC18102736, LOC18102977, LOC18103722, LOC18103876, LOC18103896, LOC18105028, LOC18105638, LOC18105756,
LOC18105798, LOC18107672, LOC18110906, LOC7453887, LOC7453905, LOC7455232, LOC7455625, LOC7456687, LOC7456688, LOC7457356, LOC7457367, LOC7457894, LOC7458203, LOC7458628, LOC7458997, LOC7459750, LOC7459952, LOC7460104, LOC7460516, LOC7461371, LOC7462284, LOC7462531, LOC7462567, LOC7463732, LOC7464665,
LOC7464859, LOC7465196, LOC7465807, LOC7466040, LOC7467082, LOC7467224, LOC7467617, LOC7468474, LOC7469088, LOC7469857, LOC7469909, LOC7470807, LOC7470919, LOC7471196, LOC7471865, LOC7472530, LOC7472736, LOC7472747, LOC7473234, LOC7473295, LOC7474227, LOC7475044, LOC7475403, LOC7475940, LOC7475964,
LOC7476403, LOC7476765, LOC7477974, LOC7478094, LOC7478381, LOC7479239, LOC7480100, LOC7480441, LOC7480709, LOC7481760, LOC7481781, LOC7482134, LOC7482138, LOC7482853, LOC7483089, LOC7483257, LOC7483438, LOC7483459, LOC7483643, LOC7483945, LOC7484578, LOC7486757, LOC7487104, LOC7487513, LOC7488622,
LOC7489090, LOC7489360, LOC7489643, LOC7489790, LOC7490062, LOC7490695, LOC7490774, LOC7490977, LOC7491103, LOC7492064, LOC7492408, LOC7492738, LOC7493202, LOC7493511, LOC7493681, LOC7494099, LOC7494105, LOC7494740, LOC7495299, LOC7497251, LOC7497599, LOC7497764, LOC7497801, LOC7497852, Potri.001G149200,
Potri.012G116000, Potri.012G116050, Potri.012G116130, Potri.012G116170, Potri.012G116210, Potri.012G116700, Potri.012G116900, Potri.012G117001, Potri.012G117034, Potri.012G117100

Organellar DNA replication (32):
- LOC18095520 (protein OSB2, chloroplastic)
- LOC18095763 (DNA repair protein recA homolog 1, chloroplastic)
- LOC18095942 (DNA polymerase I A, chloroplastic/mitochondrial)
- LOC18100798 (uncharacterized LOC18100798)
- LOC18104473 (uncharacterized LOC18104473)
- LOC18104577 (uncharacterized LOC18104577)
- LOC18104947 (protein OSB1, mitochondrial)
- LOC18107678 (DNA repair protein recA homolog 3, mitochondrial)
- LOC18108409 (DNA repair RAD52-like protein 1, mitochondrial)
- LOC7454322 (protein OSB2, chloroplastic)
- LOC7457646 (uncharacterized LOC7457646)
- LOC7457857 (single-stranded DNA-binding protein WHY1, chloroplastic)
- LOC7458923 (DNA gyrase subunit B, chloroplastic/mitochondrial)
- LOC7459041 (single-stranded DNA-binding protein WHY1, chloroplastic)
- LOC7459994 (DNA mismatch repair protein MSH1, mitochondrial)
- LOC7470944 (DNA polymerase I A, chloroplastic/mitochondrial)
- LOC7473604 (DNA repair protein recA homolog 2, mitochondrial)
- LOC7475033 (Holliday junction resolvase MOC1, chloroplastic)
- LOC7475108 (uncharacterized LOC7475108)
- LOC7475530 (ATP-dependent DNA helicase homolog RECG, chloroplastic)
- LOC7477769 (DNA repair RAD52-like protein 2, chloroplastic)
- LOC7480001 (protein OSB2, chloroplastic)
- LOC7480391 (twinkle homolog protein, chloroplastic/mitochondrial)
- LOC7481710 (single-stranded DNA-binding protein, mitochondrial)
- LOC7483546 (single-stranded DNA-binding protein WHY2, mitochondrial)
- LOC7484023 (DNA repair protein recA homolog 2, mitochondrial)
- LOC7490083 (single-stranded DNA-binding protein, mitochondrial)
- LOC7491584 (DNA gyrase subunit A, chloroplastic/mitochondrial)
- LOC7496079 (DNA gyrase subunit B, chloroplastic/mitochondrial)
- LOC7497566 (DNA repair RAD52-like protein 2, chloroplastic)
- LOC7497607 (DNA repair protein recA homolog 3, mitochondrial)
- Potri.002G129166

Organelle division (52):
- LOC18094008 (peroxisomal membrane protein 11B)
- LOC18098069 (mitochondrial fission protein ELM1)
- LOC18098123 (cell division protein FtsZ homolog 2-1, chloroplastic)
- LOC18099821 (mitochondrial fission 1 protein A)
- LOC18103973 (dynamin-related protein 3B)
- LOC18105013 (peroxisomal membrane protein 11A)
- LOC18105630 (plastid division protein CDP1, chloroplastic-like)
- LOC18105674 (plastid division protein PDV1)
- LOC18107024 (dynamin-related protein 3A)
- LOC7453902 (peroxisomal membrane protein 11A)
- LOC7456401 (plastid division protein PDV2)
- LOC7457382 (uncharacterized LOC7457382)
- LOC7459515 (ylmG homolog protein 1-2, chloroplastic)
- LOC7461189 (plastid division protein PDV2)
- LOC7462635 (protein ACCUMULATION AND REPLICATION OF CHLOROPLASTS 3, chloroplastic)
- LOC7463033 (cell division topological specificity factor homolog, chloroplastic)
- LOC7464112 (mitochondrial fission 1 protein A)
- LOC7464673 (probable transmembrane GTPase FZO-like, chloroplastic)
- LOC7464798 (peroxisomal and mitochondrial division factor 2)
- LOC7468075 (uncharacterized LOC7468075)
- LOC7468641 (dynamin-like protein ARC5)
- LOC7468741 (peroxisomal and mitochondrial division factor 2)
- LOC7469973 (mitochondrial fission protein ELM1)
- LOC7471752 (protein MULTIPLE CHLOROPLAST DIVISION SITE 1)
- LOC7474907 (cell division protein FtsZ homolog 2-1, chloroplastic)
- LOC7478576 (mitochondrial fission protein ELM1)
- LOC7479199 (peroxisomal membrane protein 11B)
- LOC7479309 (UDP-N-acetylmuramoyl-L-alanyl-D-glutamate--2,6-diaminopimelate ligase MurE homolog, chloroplastic)
- LOC7481471 (mitochondrial fission 1 protein A)
- LOC7481551 (cell division topological specificity factor homolog, chloroplastic)
- LOC7485199 (plastid division protein CDP1, chloroplastic)
- LOC7486058 (dynamin-related protein 3A)
- LOC7486753 (uncharacterized LOC7486753)
- LOC7487246 (cell division protein FtsZ homolog 2-2, chloroplastic)
- LOC7487522 (cell division protein FtsZ homolog 1, chloroplastic)
- LOC7489809 (plastid division protein PDV1)
- LOC7492756 (uncharacterized LOC7492756)
- LOC7493591 (septum site-determining protein minD homolog, chloroplastic)
- LOC7493942 (protein ACCUMULATION AND REPLICATION OF CHLOROPLASTS 6, chloroplastic)
- LOC7494039 (peroxisomal membrane protein 11D)
- LOC7494295 (epimerase family protein SDR39U1 homolog, chloroplastic)
- LOC7494719 (protein MULTIPLE CHLOROPLAST DIVISION SITE 1)
- LOC7496930 (peroxisomal membrane protein 11D)
- LOC7497064 (phospho-N-acetylmuramoyl-pentapeptide-transferase homolog)
- LOC7498028 (FHA domain-containing protein At4g14490)
- LOC7498197 (cell division topological specificity factor homolog, chloroplastic)
- Potri.002G027501
- Potri.002G053332
- Potri.002G053366
- Potri.009G133900
- Potri.017G088401
- Potri.017G115002

Germline development (29):
- LOC7465016 (egg cell-secreted protein 1.2)
- LOC7494554 (protein GAMETE EXPRESSED 3)
- LOC7460693 (protein DMP8)
- LOC7466072 (E3 ubiquitin-protein ligase APD2)
- LOC7454836 (egg cell-secreted protein 1.1)
- LOC18095284 (egg cell-secreted protein 1.1)
- LOC18105133 (transcription factor DUO1)
- LOC18106574 (protein GAMETE EXPRESSED 1)
- LOC7481582 (protein DMP8)
- LOC18111250 (uncharacterized LOC18111250)
- LOC18104629 (uncharacterized LOC18104629)
- LOC7479486 (E3 ubiquitin-protein ligase RHF2A)
- LOC7491778 (protein GAMETE EXPRESSED 2)
- LOC7459040 (E3 ubiquitin-protein ligase RHF1A)
- LOC7488073 (E3 ubiquitin-protein ligase RHF2A)
- LOC7471500 (E3 ubiquitin-protein ligase RHF1A)
- LOC18097169 (egg cell-secreted protein 1.1)
- Potri.004G015034
- LOC18104819 (E3 ubiquitin-protein ligase APD2)
- LOC7487320 (E3 ubiquitin-protein ligase APD2)
- Potri.001G306700
- LOC7474898 (zinc finger protein ZAT3)
- LOC18098143 (zinc finger protein ZAT3)
- LOC7491725 (protein GAMETE CELL DEFECTIVE 1, mitochondrial)
- LOC7453932 (transcription factor DUO1)
- LOC18109489 (E3 ubiquitin-protein ligase APD2-like)
- LOC7486664 (E3 ubiquitin-protein ligase RHF2A)
- LOC7479339 (protein HAPLESS 2)
- LOC7474394 (acyltransferase GLAUCE)

MapMan bin: Cell cycle organisation
Identifier: 13
Child terms with annotated genes: Cell cycle organisation > cell cycle control (141); Cell cycle organisation > DNA replication (100); Cell cycle organisation > mitosis and meiosis (201); Cell cycle organisation > cytokinesis (135); Cell cycle organisation > organellar DNA replication (32); Cell cycle organisation > organelle division (52); Cell cycle organisation > germline development (29)
